Photosynthesis > photophosphorylation > chlororespiration > NADH dehydrogenase-like (NDH) complex > subcomplex A > component NdhK
Oryza sativa Kitaake, MapMan bin assignment (PLAZA 5.0)

Identifier: 1.1.8.1.2.4
Parent bin: Photosynthesis > photophosphorylation > chlororespiration > NADH dehydrogenase-like (NDH) complex > subcomplex A

Genes assigned to this bin (2):
- OsKitaake01g358500
- OsKitaake10g067695
